Organism: Mesocestoides corti. Proteins placed by automatic annotation (unreviewed entries).

Sub-pathway: (S)-lactate from pyruvate
Step 1 of 1: L-lactate dehydrogenase (EC 1.1.1.27). Genes: MCOS_LOCUS1434 (A0A0R3U474), MCOS_LOCUS3444 (A0A0R3U950), MCOS_LOCUS3551 (A0A0R3U9F2)
  (S)-lactate + NAD(+) = pyruvate + NADH + H(+) [RHEA:23444]

Pathway: pyruvate fermentation to lactate (fermentation) in Mesocestoides corti.
